A KEGG organism pathway
Organism: Aeromonas sanarellii (Prokaryotes > Bacteria > other Gammaproteobacteria > Aeromonas)
The steps and any description are KEGG's general ones. This genome's genes are matched to them by orthology.

## Reaction sequence 1
1. D-Fructose 6-phosphate <=> D-Mannose 6-phosphate. D-Mannose 6-phosphate <=> D-Fructose 6-phosphate (R00772, EC 5.3.1.8). Catalysed by mannose-6-phosphate isomerase: manA (KXJ75_15955).
2. D-Mannose 6-phosphate <=> D-Mannose 1-phosphate (R01818, EC 5.4.2.8). Catalysed by phosphomannomutase: KXJ75_15865.
3. D-Mannose 1-phosphate => GDP-mannose. GTP + D-Mannose 1-phosphate <=> Diphosphate + GDP-mannose (R00885, EC 2.7.7.13). Catalysed by mannose-1-phosphate guanylyltransferase: KXJ75_15870.

## Further reactions
  D-Fructose => D-Fructose 6-phosphate. ATP + D-Fructose <=> ADP + D-Fructose 6-phosphate (R00760, EC 2.7.1.4). Catalysed by fructokinase: KXJ75_03465, KXJ75_16500.
  D-Fructose 6-phosphate => D-Fructose 1,6-bisphosphate. ATP + D-Fructose 6-phosphate <=> ADP + D-Fructose 1,6-bisphosphate (R00756, EC 2.7.1.11). Catalysed by 6-phosphofructokinase 1: pfkA (KXJ75_12730).
  D-Fructose 1,6-bisphosphate => D-Fructose 6-phosphate. D-Fructose 1,6-bisphosphate + H2O <=> D-Fructose 6-phosphate + Orthophosphate (R00762, EC 3.1.3.11). Catalysed by fructose-1,6-bisphosphatase II: glpX (KXJ75_02075); fructose-1,6-bisphosphatase I: fbp (KXJ75_10740).
  D-Fructose 1,6-bisphosphate <=> D-Glyceraldehyde 3-phosphate. D-Fructose 1,6-bisphosphate <=> Glycerone phosphate + D-Glyceraldehyde 3-phosphate (R01068, EC 4.1.2.13). Catalysed by fructose-bisphosphate aldolase, class II: fbaA (KXJ75_03480).
  D-Glyceraldehyde 3-phosphate <=> Glycerone phosphate (R01015, EC 5.3.1.1). Catalysed by triosephosphate isomerase (TIM): tpiA (KXJ75_05540), tpiA (KXJ75_12725).
  D-Fructose 1-phosphate <=> Glycerone phosphate + D-Glyceraldehyde (R02568, EC 4.1.2.13). Catalysed by fructose-bisphosphate aldolase, class II: fbaA.
  D-Fructose 1-phosphate => D-Fructose 1,6-bisphosphate. ATP + D-Fructose 1-phosphate <=> ADP + D-Fructose 1,6-bisphosphate (R13203, EC 2.7.1.56). Catalysed by 1-phosphofructokinase: pfkB (KXJ75_12545).
  D-Fructose => D-Fructose 1-phosphate. Protein N(pi)-phospho-L-histidine + D-Fructose <=> Protein histidine + D-Fructose 1-phosphate (R03232, EC 2.7.1.202). Catalysed by fructose PTS system EIIBC or EIIC component: fruA (KXJ75_12540).
  D-Mannitol 1-phosphate <=> D-Fructose 6-phosphate. D-Mannitol 1-phosphate + NAD+ <=> D-Fructose 6-phosphate + NADH + H+ (R00758, EC 1.1.1.17). Catalysed by mannitol-1-phosphate 5-dehydrogenase: KXJ75_02430.
  D-Mannitol 1-phosphate <=> Mannitol. D-Mannitol 1-phosphate + H2O <=> Mannitol + Orthophosphate (R02167, EC 3.1.3.22). Catalysed by mannitol-1-/sugar-/sorbitol-6-phosphatase: KXJ75_05825; mannitol-1-/sugar-/sorbitol-6-/2-deoxyglucose-6-phosphatase: hxpB (KXJ75_11335).
  Mannitol => D-Mannitol 1-phosphate. Protein N(pi)-phospho-L-histidine + Mannitol <=> Protein histidine + D-Mannitol 1-phosphate (R02704, EC 2.7.1.197). Catalysed by mannitol PTS system EIICBA or EIICB component: KXJ75_02435.

Name of this pathway: Fructose and mannose metabolism - Aeromonas sanarellii
KEGG pathway asaa00051
Class: Metabolism > Carbohydrate metabolism

## Modules complete in this genome
  GDP-Man biosynthesis, Fru-6P => GDP-Man (M01000)
